One subsystem of phaeogem Ectocarpus subulatus, a genome-scale metabolic model of Ectocarpus subulatus: 4 reactions and 83 genes.

1. NAD+ kinase
   NAD+ + ATP → H+ + NADP+ + ADP  (cytosol)
   Genes: (EsuBft280_3 and EsuBft280_4) or (EsuBft404_7) or (EsuBft280_3) or (EsuBft82_16) or (EsuBft116_28) or (EsuBft692_14) or (EsuBft1043_10) or (EsuBft854_7) or (EsuBft253_13) or (EsuBft280_3 and EsuBft280_4 and EsuBft116_28) or (EsuBft608_4) or (EsuBft253_14) or (EsuBft253_17) or (EsuBft253_16) or (EsuBft854_9) or (EsuBft253_15) or (EsuBft854_8)

2. NADH dehydrogenase (ubiquinone-8 )
   NADH [cytosol] + a ubiquinone [cytosol] + 5 H+ [cytosol] ⇌ 4 H+ [extracellular] + NAD+ [cytosol] + a ubiquinol [cytosol]
   Genes: (EsuBft47_6) or (EsuBft229_17) or (EsuBft133_5) or (EsuBft2114_2) or (EsuBft581_12) or (EsuBft1022_6) or (EsuBft1300_2) or (EsuBft116_29) or (EsuBft237_12) or (EsuBft445_14) or (EsuBft237_11 and EsuBft237_13) or (EsuBft2350_4) or (EsuBft63_16) or (EsuBft526_12) or (EsuBft250_4) or (EsuBft1428_4) or (EsuBft1123_5) or (EsuBft1738_5) or (EsuBft1202_5) or (EsuBft76_8) or (EsuBft186_17) or (EsuBft237_13) or (EsuBft1301_3) or (EsuBft387_10) or (EsuBft846_10) or (EsuBft409_8) or (EsuBft1299_4) or (EsuBft237_11) or (EsuBft237_10) or (EsuBft76_12) or (EsuBft1502_9) or (EsuBft1517_3) or (EsuBft1517_7) or (EsuBft76_14) or (EsuBft76_9) or (EsuBft1301_4) or (EsuBft1300_4) or (EsuBft47_8) or (EsuBft846_12) or (EsuBft76_15) or (EsuBft1517_2) or (EsuBft3079_2) or (EsuBft2328_2) or (EsuBft1517_4) or (EsuBft2328_3) or (EsuBft1022_7) or (EsuBft1517_6) or (EsuBft207_12) or (EsuBft846_11) or (EsuBft76_10) or (EsuBft47_7) or (EsuBft1502_7) or (EsuBft1517_5) or (EsuBft1300_3) or (EsuBft2572_2) or (EsuBft846_13) or (EsuBft76_13) or (EsuBft76_11) or (EsuBft2572_3) or (EsuBft1502_8)

3. ATP:NADH 2'-phosphotransferase
   NADH + ATP → H+ + NADPH + ADP  (cytosol)
   Genes: (EsuBft280_3) or (EsuBft116_28) or (EsuBft280_4) or (EsuBft82_16)

4. NADPH:NAD+ oxidoreductase (B-specific)
   NAD+ + NADPH ⇌ NADH + NADP+  (cytosol)
   Genes: (EsuBft84_29) or (EsuBft1460_4) or (EsuBft84_30) or (EsuBft84_29 and EsuBft84_30) or (EsuBft1736_2) or (EsuBft476_3) or (EsuBft556_9) or (EsuBft84_31) or (EsuBft523_12)

Subsystem: NAD(P)/NADPH interconversion